Solute transport > channels > mechanosensitive ion channel (MSL)
Marchantia polymorpha, MapMan bin assignment (MapMan store resource 538)

Identifier: 24.3.5
Parent bin: Solute transport > channels

Genes assigned to this bin (5):
mapoly0001s0022 mapoly0003s0092 mapoly0014s0185 mapoly0069s0011 mapoly0151s0038
